MapMan bin: Vesicle trafficking > post-Golgi trafficking > vesicle tethering > HOPS/CORVET tethering complexes > component VPS33
Species: Setaria italica
Database: MapMan bin assignment (PLAZA 5.0)
Identifier: 22.3.4.9.4
Parent bin: Vesicle trafficking > post-Golgi trafficking > vesicle tethering > HOPS/CORVET tethering complexes

Genes assigned to this bin (2):
- Seita.3G294300
- Seita.7G024400
